Path2Models BMID000000140786: Steroid biosynthesis
Organism: Burkholderia phytofirmans (strain DSM 17436 / PsJN)
3 reactions and 5 genes.
The model assigns no subsystems; reactions are grouped by the KEGG pathway of their KEGG reaction, so a group may be only a fragment of its pathway. Arrows are two-way because the pipeline did not curate directions.

reaction | equation | compartment | EC | gene rule | PMID
farnesyl-diphosphate:farnesyl-diphosphate farnesyltransferase | 2 Farnesyl diphosphate ⇌ diphosphate(3-) + presqualene diphosphate | intracellular | 2.5.1.-, 2.5.1.103, 2.5.1.21, 2.5.1.96 | Bphyt_4026 or MetaCyc_GJEX_4089_MONOMER or MetaCyc_GJEX_7104_MONOMER or MetaCyc_GJEX_7114_MONOMER or MetaCyc_GJEX_1900_MONOMER | -
presqualene-diphosphate diphosphate-lyase (reducing, squalene-forming) | H(+) + presqualene diphosphate + NADPH ⇌ diphosphate(3-) + squalene + NADP(+) | intracellular | 1.3.1.-, 1.3.1.96, 2.5.1.21 | Bphyt_4026 or MetaCyc_GJEX_4089_MONOMER or MetaCyc_GJEX_7104_MONOMER or MetaCyc_GJEX_7114_MONOMER or MetaCyc_GJEX_1900_MONOMER | -
squalene,NADPH:oxygen oxidoreductase (2,3-epoxidizing) | H(+) + squalene + dioxygen + NADPH ⇌ (S)-2,3-epoxysqualene + H2O + NADP(+) | intracellular | 1.14.13.132, 1.14.99.7 | - | -